A KEGG organism pathway
Organism: Microbacterium limosum (Prokaryotes > Bacteria > Actinomycetota > Microbacterium)
The steps and any description are KEGG's general ones. This genome's genes are matched to them by orthology.

## Interactions and regulation (reference wiring, genes placed by orthology)
  Key: -> activation, -| inhibition, => induced expression, =| repressed expression, --- binding, -+- dissociation, ..> indirect effect, -/- lost interaction, ... state change.
  Orthophosphate is linked to RYJ27_10305 [senX3] (relation type not given)
  RYJ27_10305 [senX3] -> RYJ27_10300 [regX3] (phosphorylation)
  RYJ27_10300 [regX3] => pstS; RYJ27_10305 [senX3]
  mtrB -> mtrA (phosphorylation)
  mtrA => dnaA

## Genes
  RYJ27_10305: ATP-binding protein [K07768; EC 2.7.13.3]
  RYJ27_10300: response regulator transcription factor [K07776]
  pstS (RYJ27_10360): phosphate ABC transporter substrate-binding protein PstS [K02040]
  RYJ27_10910: response regulator [K07664]
  RYJ27_06965: COX15/CtaA family protein [K02259; EC 1.17.99.9]
  RYJ27_07675: trypsin-like peptidase domain-containing protein [K08372; EC 3.4.21.-]
  mtrB (RYJ27_08650): MtrAB system histidine kinase MtrB [K07654; EC 2.7.13.3]
  mtrA (RYJ27_08655): MtrAB system response regulator MtrA [K07670]
  dnaA (RYJ27_00005): chromosomal replication initiator protein DnaA [K02313]
  RYJ27_00720: M15 family metallopeptidase [K07260; EC 3.4.17.14]
  RYJ27_07570: hypothetical protein [K02651]
  RYJ27_03275: TadA family conjugal transfer-associated ATPase [K02283; EC 7.4.2.8]
  RYJ27_07585: ATPase, T2SS/T4P/T4SS family [K02283; EC 7.4.2.8]
  RYJ27_03280: type II secretion system F family protein [K12510]
  RYJ27_07580: type II secretion system F family protein [K12510]
  RYJ27_07575: type II secretion system F family protein [K12511]
  glnA (RYJ27_05925): type I glutamate--ammonia ligase [K01915; EC 6.3.1.2]
  glnA (RYJ27_06070): type I glutamate--ammonia ligase [K01915; EC 6.3.1.2]
  glsA (RYJ27_06560): glutaminase [K01425; EC 3.5.1.2]
  glsA (RYJ27_11145): glutaminase [K01425; EC 3.5.1.2]
  RYJ27_03065: cytochrome ubiquinol oxidase subunit I [K00425; EC 7.1.1.7]
  cydB (RYJ27_03060): cytochrome d ubiquinol oxidase subunit II [K00426; EC 7.1.1.7]
  RYJ27_00835: hypothetical protein [K25307; EC 3.1.3.48]
  RYJ27_10945: low molecular weight phosphatase family protein [K25307; EC 3.1.3.48]
  RYJ27_13020: low molecular weight protein-tyrosine-phosphatase [K25307; EC 3.1.3.48]
  RYJ27_10905: glycoside hydrolase family 6 protein [K01179; EC 3.2.1.4]

Name of this pathway: Two-component system - Microbacterium limosum
KEGG pathway mliy02020
Class: Environmental Information Processing > Signal transduction
